Thiamine metabolism in Bacteroides fragilis ERR2221134
Subsystem of AGORA2 Bacteroides fragilis ERR2221134, a genome-scale metabolic model of Bacteroides fragilis ERR2221134, version 2.01. It holds 8 reactions and 9 genes.

reaction | equation | compartment | EC | gene rule | PMID
AHMMPS: 4-amino-5-hydroxymethyl-2-methylpyrimidine synthetase | 5-amino-1-(5-phospho-D-ribosyl)imidazole + H2O → 4-Amino-5-hydroxymethyl-2-methylpyrimidine + glycolaldehyde + 0.5 O2 + phosphate | cytosol | - | ERR2221134.contigs.RAST.CDS.1490 | -
HMPK1: hydroxymethylpyrimidine kinase (ATP) | 4-Amino-5-hydroxymethyl-2-methylpyrimidine + ATP → 4-Amino-2-methyl-5-phosphomethylpyrimidine + ADP + H+ | cytosol | 2.7.1.49 | ERR2221134.contigs.RAST.CDS.4015 | -
PMPK: phosphomethylpyrimidine kinase | 4-Amino-2-methyl-5-phosphomethylpyrimidine + ATP → 2-Methyl-4-amino-5-hydroxymethylpyrimidine diphosphate + ADP | cytosol | 2.7.4.7 | ERR2221134.contigs.RAST.CDS.4015 | -
TMPPP: thiamine-phosphate diphosphorylase | 2-Methyl-4-amino-5-hydroxymethylpyrimidine diphosphate + 4-Methyl-5-(2-phosphoethyl)-thiazole + H+ → Diphosphate + Thiamin monophosphate | cytosol | 2.5.1.3 | ERR2221134.contigs.RAST.CDS.1492 | -
TMPK: thiamine-phosphate kinase | ATP + Thiamin monophosphate → ADP + Thiamine diphosphate | cytosol | 2.7.4.16 | ERR2221134.contigs.RAST.CDS.2909 | -
HETZK: hydroxyethylthiazole kinase | 4-Methyl-5-(2-hydroxyethyl)-thiazole + ATP → 4-Methyl-5-(2-phosphoethyl)-thiazole + ADP + H+ | cytosol | 2.7.1.50 | ERR2221134.contigs.RAST.CDS.1341 | -
THZPSN: thiazole phosphate synthesis | ATP + L-cysteine + 1-deoxy-D-xylulose 5-phosphate + L-tyrosine → 4-Hydroxy-benzyl alcohol + 4-Methyl-5-(2-phosphoethyl)-thiazole + L-alanine + AMP + CO2 + H2O + H+ + Diphosphate | cytosol | - | unknown genes and ERR2221134.contigs.RAST.CDS.1491 and ERR2221134.contigs.RAST.CDS.1493 and ERR2221134.contigs.RAST.CDS.1487 | -
TMDPK: Thiamin Pyrophosphokinase (Ec 2.7.6.2) | ATP + Thiamin → AMP + H+ + Thiamine diphosphate | cytosol | 2.7.6.2 | ERR2221134.contigs.RAST.CDS.3464 | -

Genes: ERR2221134.contigs.RAST.CDS.1490, ERR2221134.contigs.RAST.CDS.1341, ERR2221134.contigs.RAST.CDS.4015, ERR2221134.contigs.RAST.CDS.1491, ERR2221134.contigs.RAST.CDS.1493, ERR2221134.contigs.RAST.CDS.1487, ERR2221134.contigs.RAST.CDS.3464, ERR2221134.contigs.RAST.CDS.2909, ERR2221134.contigs.RAST.CDS.1492